Pathway: Pentose phosphate pathway - Candidatus Sodalis pierantonii
KEGG pathway pes00030
Organism: Candidatus Sodalis pierantonii (Prokaryotes > Bacteria > Enterobacteria > Sodalis)
Projected from a reference pathway through KEGG orthologs, so not all of it need apply to this organism.
Class: Metabolism > Carbohydrate metabolism

Pentose phosphate pathway (Pentose phosphate cycle) (module M00004, complete in this genome):
Step 1: beta-D-Glucose 6-phosphate => D-Glucono-1,5-lactone 6-phosphate. beta-D-Glucose 6-phosphate + NADP+ <=> D-Glucono-1,5-lactone 6-phosphate + NADPH + H+ (R02736, EC 1.1.1.363, 1.1.1.49). Catalysed by glucose-6-phosphate 1-dehydrogenase: zwf (SOPEG_2572). Alternatively: beta-D-Glucose 6-phosphate + NAD+ <=> D-Glucono-1,5-lactone 6-phosphate + NADH + H+ (R10907, EC 1.1.1.363). Catalysed by glucose-6-phosphate 1-dehydrogenase: zwf.
Step 2: D-Glucono-1,5-lactone 6-phosphate => 6-Phospho-D-gluconate. D-Glucono-1,5-lactone 6-phosphate + H2O <=> 6-Phospho-D-gluconate (R02035, EC 3.1.1.31). Catalysed by 6-phosphogluconolactonase: pgl (SOPEG_0492).
Step 3: 6-Phospho-D-gluconate => D-Ribulose 5-phosphate. 6-Phospho-D-gluconate + NADP+ <=> D-Ribulose 5-phosphate + CO2 + NADPH + H+ (R01528, EC 1.1.1.44). Catalysed by 6-phosphogluconate dehydrogenase: gnd (SOPEG_1960). Alternatively: 6-Phospho-D-gluconate + NAD+ <=> D-Ribulose 5-phosphate + CO2 + NADH + H+ (R10221, EC 1.1.1.343). Catalysed by 6-phosphogluconate dehydrogenase: gnd.
Step 4: D-Ribulose 5-phosphate <=> D-Xylulose 5-phosphate (R01529, EC 5.1.3.1). Catalysed by ribulose-phosphate 3-epimerase: rpe (SOPEG_0270).
Step 5: From the product of step 3: D-Ribulose 5-phosphate <=> D-Ribose 5-phosphate. D-Ribose 5-phosphate <=> D-Ribulose 5-phosphate (R01056, EC 5.3.1.6). Catalysed by ribose 5-phosphate isomerase A: rpiA (SOPEG_3893).
Step 6: D-Ribose 5-phosphate + D-Xylulose 5-phosphate <=> Sedoheptulose 7-phosphate + D-Glyceraldehyde 3-phosphate. Sedoheptulose 7-phosphate + D-Glyceraldehyde 3-phosphate <=> D-Ribose 5-phosphate + D-Xylulose 5-phosphate (R01641, EC 2.2.1.1). Catalysed by transketolase: tktA (SOPEG_2991).
Step 7: Sedoheptulose 7-phosphate + D-Glyceraldehyde 3-phosphate <=> D-Erythrose 4-phosphate + D-Fructose 6-phosphate (R08575, EC 2.2.1.2). Catalysed by transaldolase: talA (SOPEG_2990).
Step 8: D-Erythrose 4-phosphate + D-Xylulose 5-phosphate <=> D-Fructose 6-phosphate + D-Glyceraldehyde 3-phosphate. D-Fructose 6-phosphate + D-Glyceraldehyde 3-phosphate <=> D-Erythrose 4-phosphate + D-Xylulose 5-phosphate (R01067, EC 2.2.1.1). Catalysed by transketolase: tktA.
Step 9: D-Fructose 6-phosphate <=> alpha-D-Glucose 6-phosphate. alpha-D-Glucose 6-phosphate <=> D-Fructose 6-phosphate (R13199, EC 5.3.1.9). Catalysed by glucose-6-phosphate isomerase: pgi (SOPEG_3663).
Step 10: alpha-D-Glucose 6-phosphate <=> beta-D-Glucose 6-phosphate (R02739, EC 5.3.1.9). Catalysed by glucose-6-phosphate isomerase: pgi.

Formaldehyde assimilation, ribulose monophosphate pathway (module M00345, partly present):
Step 1: D-Ribulose 5-phosphate + Formaldehyde <=> D-arabino-Hex-3-ulose 6-phosphate. Reaction R05338. No gene is listed for this step.
Step 2: D-arabino-Hex-3-ulose 6-phosphate <=> D-Fructose 6-phosphate. Reaction R05339. No gene is listed for this step.
Step 3: D-Fructose 6-phosphate => D-Fructose 1,6-bisphosphate. ATP + D-Fructose 6-phosphate <=> ADP + D-Fructose 1,6-bisphosphate (R00756, EC 2.7.1.11). Catalysed by 6-phosphofructokinase 1: pfkA (SOPEG_0909).
Step 4: D-Fructose 1,6-bisphosphate <=> D-Glyceraldehyde 3-phosphate. D-Fructose 1,6-bisphosphate <=> Glycerone phosphate + D-Glyceraldehyde 3-phosphate (R01068, EC 4.1.2.13). Catalysed by fructose-bisphosphate aldolase, class II: SOPEG_0342, fba (SOPEG_3888).

Further reactions:
- 2-Dehydro-3-deoxy-6-phospho-D-gluconate <=> D-Glyceraldehyde 3-phosphate + Pyruvate (R05605, EC 4.1.2.14). Catalysed by 2-dehydro-3-deoxyphosphogluconate aldolase / (4S)-4-hydroxy-2-oxoglutarate aldolase: eda (SOPEG_2571).
- D-Ribose 5-phosphate <=> 5-Phospho-alpha-D-ribose 1-diphosphate. ATP + D-Ribose 5-phosphate <=> AMP + 5-Phospho-alpha-D-ribose 1-diphosphate (R01049, EC 2.7.6.1). Catalysed by ribose-phosphate pyrophosphokinase: prs (SOPEG_2484).
- alpha-D-Glucose 6-phosphate <=> beta-D-Fructose 6-phosphate (R02740, EC 5.3.1.9). Catalysed by glucose-6-phosphate isomerase: pgi.
- D-Gluconic acid => 6-Phospho-D-gluconate. ATP + D-Gluconic acid <=> ADP + 6-Phospho-D-gluconate (R01737, EC 2.7.1.12). Catalysed by gluconokinase: gntK (SOPEG_3498).
- D-Ribose <=> D-Ribose 5-phosphate. ATP + D-Ribose <=> ADP + D-Ribose 5-phosphate (R01051, EC 2.7.1.15). Catalysed by ribokinase: rbsK (SOPEG_3921).
- alpha-D-Ribose 1-phosphate <=> D-Ribose 5-phosphate (R01057, EC 5.4.2.7). Catalysed by phosphopentomutase: deoB (SOPEG_1285).
- 2-Deoxy-D-ribose 1-phosphate <=> 2-Deoxy-D-ribose 5-phosphate (R02749, EC 5.4.2.7). Catalysed by phosphopentomutase: deoB.
- 2-Deoxy-D-ribose 5-phosphate <=> D-Glyceraldehyde 3-phosphate. 2-Deoxy-D-ribose 5-phosphate <=> D-Glyceraldehyde 3-phosphate + Acetaldehyde (R01066, EC 4.1.2.4). Catalysed by deoxyribose-phosphate aldolase: deoC (SOPEG_1287).
- Deoxyribose <=> 2-Deoxy-D-ribose 5-phosphate. 2-Deoxy-D-ribose 5-phosphate + ADP <=> Deoxyribose + ATP (R02750, EC 2.7.1.15). Catalysed by ribokinase: rbsK.

Modules complete in this genome:
- Pentose phosphate pathway (Pentose phosphate cycle) (M00004)
- PRPP biosynthesis, ribose-5P => PRPP (M00005)
- Pentose phosphate pathway, oxidative phase, glucose-6P => ribulose-5P (M00006)
- Pentose phosphate pathway, non-oxidative phase, fructose-6P => ribose-5P (M00007)
